Chlorophyll biosynthesis in Aegilops tauschii subsp. strangulata

Class: Porphyrin-containing compound metabolism. Proteins placed by automatic annotation (unreviewed entries).

Member: protochlorophyllide reductase (EC 1.3.1.33). Genes: AET1Gv20441900 (A0A452YKC0), LOC109746583 (A0A452YKG0), AET2Gv21233900 (A0A453DGB8), LOC120974294 (A0A453DGE6)
  chlorophyllide a + NADP(+) = protochlorophyllide a + NADPH + H(+) [RHEA:11132]
Member: magnesium chelatase (EC 6.6.1.1). Genes: LOC109760656 (A0A453M772), AET5Gv21081500 (A0A453M779), AET7Gv21176900 (A0A453T0D5)
  protoporphyrin IX + Mg(2+) + ATP + H2O = Mg-protoporphyrin IX + ADP + phosphate + 3 H(+) [RHEA:13961]
Member: glutamate-1-semialdehyde 2,1-aminomutase (EC 5.4.3.8). Genes: AET7Gv20638700 (A0A453RMK7), LOC109766677 (A0A453RMX0)
  (S)-4-amino-5-oxopentanoate = 5-aminolevulinate [RHEA:14265]
Member: magnesium-protoporphyrin IX monomethyl ester (oxidative) cyclase (EC 1.14.13.81). Genes: LOC109776579 (A0A453ERH4)
  Mg-protoporphyrin IX 13-monomethyl ester + 3 NADPH + 3 O2 + 2 H(+) = 3,8-divinyl protochlorophyllide a + 3 NADP(+) + 5 H2O [RHEA:33235]
Member: 3,8-divinyl protochlorophyllide a 8-vinyl-reductase (NADPH) (EC 1.3.1.75). Genes: AET6Gv20976700 (A0A453Q4B4)
  protochlorophyllide a + NADP(+) = 3,8-divinyl protochlorophyllide a + NADPH + H(+) [RHEA:48884]
Other members. Genes: LOC109742353 (A0A452XUG2), AET1Gv20628300 (A0A452Z407), LOC109738366 (A0A453BC63), LOC109760656 (A0A453M7T0)
